IMP biosynthesis via de novo pathway in Mycobacterium attenuatum

Class: Purine metabolism. Proteins placed by automatic annotation (unreviewed entries).

Sub-pathway: IMP from 5-formamido-1-(5-phospho-D-ribosyl)imidazole-4-carboxamide
Step 1 of 1: IMP cyclohydrolase (EC 3.5.4.10); phosphoribosylaminoimidazolecarboxamide formyltransferase (EC 2.1.2.3). Genes: purH (LAUMK136_04430, A0A498QCI6)
  IMP + H2O = 5-formamido-1-(5-phospho-D-ribosyl)imidazole-4-carboxamide [RHEA:18445]
  (6R)-10-formyltetrahydrofolate + 5-amino-1-(5-phospho-beta-D-ribosyl)imidazole-4-carboxamide = 5-formamido-1-(5-phospho-D-ribosyl)imidazole-4-carboxamide + (6S)-5,6,7,8-tetrahydrofolate [RHEA:22192]

Sub-pathway: N(1)-(5-phospho-D-ribosyl)glycinamide from 5-phospho-alpha-D-ribose 1-diphosphate
Step 1 of 2: amidophosphoribosyltransferase (EC 2.4.2.14). Genes: purF (LAUMK136_04774, A0A498QDJ0)
  5-phospho-beta-D-ribosylamine + L-glutamate + diphosphate = 5-phospho-alpha-D-ribose 1-diphosphate + L-glutamine + H2O [RHEA:14905]
Step 2 of 2: phosphoribosylamine--glycine ligase (EC 6.3.4.13). Genes: purD (LAUMK136_04826, A0A498Q9J2)
  5-phospho-beta-D-ribosylamine + glycine + ATP = N(1)-(5-phospho-beta-D-ribosyl)glycinamide + ADP + phosphate + H(+) [RHEA:17453]

Sub-pathway: N(2)-formyl-N(1)-(5-phospho-D-ribosyl)glycinamide from N(1)-(5-phospho-D-ribosyl)glycinamide (10-formyl THF route)
Step 1 of 1: phosphoribosylglycinamide formyltransferase 1 (EC 2.1.2.2). Genes: purN (LAUMK136_04431, A0A498Q9W7)
  N(1)-(5-phospho-beta-D-ribosyl)glycinamide + (6R)-10-formyltetrahydrofolate = N(2)-formyl-N(1)-(5-phospho-beta-D-ribosyl)glycinamide + (6S)-5,6,7,8-tetrahydrofolate + H(+) [RHEA:15053]

Sub-pathway: 5-amino-1-(5-phospho-D-ribosyl)imidazole from N(2)-formyl-N(1)-(5-phospho-D-ribosyl)glycinamide
Step 1 of 2: phosphoribosylformylglycinamidine synthase (EC 6.3.5.3). Genes: purS (LAUMK136_04799, A0A498QC54), purL (LAUMK136_04781, A0A498QDJ8)
  N(2)-formyl-N(1)-(5-phospho-beta-D-ribosyl)glycinamide + L-glutamine + ATP + H2O = 2-formamido-N(1)-(5-O-phospho-beta-D-ribosyl)acetamidine + L-glutamate + ADP + phosphate + H(+) [RHEA:17129]
Step 1 of 2: phosphoribosylformylglycinamidine synthase (EC 6.3.5.3); glutaminase (EC 3.5.1.2). Genes: purQ (LAUMK136_04798, A0A498QGY8)
  N(2)-formyl-N(1)-(5-phospho-beta-D-ribosyl)glycinamide + L-glutamine + ATP + H2O = 2-formamido-N(1)-(5-O-phospho-beta-D-ribosyl)acetamidine + L-glutamate + ADP + phosphate + H(+) [RHEA:17129]
  L-glutamine + H2O = L-glutamate + NH4(+) [RHEA:15889]
Step 2 of 2: phosphoribosylformylglycinamidine cyclo-ligase (EC 6.3.3.1). Genes: purM (LAUMK136_04773, A0A498QC22)
  2-formamido-N(1)-(5-O-phospho-beta-D-ribosyl)acetamidine + ATP = 5-amino-1-(5-phospho-beta-D-ribosyl)imidazole + ADP + phosphate + H(+) [RHEA:23032]

Sub-pathway: 5-amino-1-(5-phospho-D-ribosyl)imidazole-4-carboxylate from 5-amino-1-(5-phospho-D-ribosyl)imidazole (N5-CAIR route)
Step 1 of 2: 5-(carboxyamino)imidazole ribonucleotide synthase (EC 6.3.4.18). Genes: purK (LAUMK136_01192, A0A498PSZ9)
  5-amino-1-(5-phospho-beta-D-ribosyl)imidazole + hydrogencarbonate + ATP = 5-carboxyamino-1-(5-phospho-D-ribosyl)imidazole + ADP + phosphate + 2 H(+) [RHEA:19317]
Step 2 of 2: 5-(carboxyamino)imidazole ribonucleotide mutase (EC 5.4.99.18). Genes: purE_2 (LAUMK136_01193, A0A498PSQ2)
  5-carboxyamino-1-(5-phospho-D-ribosyl)imidazole + H(+) = 5-amino-1-(5-phospho-D-ribosyl)imidazole-4-carboxylate [RHEA:13193]

Sub-pathway: 5-amino-1-(5-phospho-D-ribosyl)imidazole-4-carboxamide from 5-amino-1-(5-phospho-D-ribosyl)imidazole-4-carboxylate
Step 1 of 2: phosphoribosylaminoimidazolesuccinocarboxamide synthase (EC 6.3.2.6). Genes: purC (LAUMK136_04816, A0A498QD64)
  5-amino-1-(5-phospho-D-ribosyl)imidazole-4-carboxylate + L-aspartate + ATP = (2S)-2-[5-amino-1-(5-phospho-beta-D-ribosyl)imidazole-4-carboxamido]succinate + ADP + phosphate + 2 H(+) [RHEA:22628]
Step 2 of 2: adenylosuccinate lyase (EC 4.3.2.2). Genes: purB (LAUMK136_04820, A0A498QC57)
  (2S)-2-[5-amino-1-(5-phospho-beta-D-ribosyl)imidazole-4-carboxamido]succinate = 5-amino-1-(5-phospho-beta-D-ribosyl)imidazole-4-carboxamide + fumarate [RHEA:23920]
  N(6)-(1,2-dicarboxyethyl)-AMP = fumarate + AMP [RHEA:16853]

Sub-pathway: formate from 10-formyl-5,6,7,8-tetrahydrofolate
Step 1 of 1: formyltetrahydrofolate deformylase (EC 3.5.1.10). Genes: purU (LAUMK136_01695, A0A498PY24)
  (6R)-10-formyltetrahydrofolate + H2O = (6S)-5,6,7,8-tetrahydrofolate + formate + H(+) [RHEA:19833]
